Organism: Olea europaea
Source: MapMan bin assignment (PLAZA 5.0)

Genes assigned to this bin (1):
- Oeu047337.2

MapMan bin: RNA processing > organelle machinery > pre-mRNA splicing > plastidial RNA splicing > splicing factor (CFM2)
Identifier: 16.11.4.1.2
Parent bin: RNA processing > organelle machinery > pre-mRNA splicing > plastidial RNA splicing
